# Arginine and proline metabolism - Pollutimonas thiosulfatoxidans
KEGG pathway pus00330
Organism: Pollutimonas thiosulfatoxidans (Prokaryotes > Bacteria > Betaproteobacteria > Pollutimonas)
The steps and any description are KEGG's general ones. This genome's genes are matched to them by orthology.
Only part of this genome's gene assignments is listed here.
Class: Metabolism > Amino acid metabolism

[Proline degradation, proline => glutamate (module M00970, complete in this genome)]
1) L-Proline => (S)-1-Pyrroline-5-carboxylate. L-Proline + Quinone <=> (S)-1-Pyrroline-5-carboxylate + Hydroquinone (R01253, EC 1.5.5.2). Catalysed by RHH-type transcriptional regulator, proline utilization regulon repressor / proline dehydrogenase / delta 1-pyrroline-5-carboxylate dehydrogenase: putA (CKA81_03850), putA (CKA81_16780).
2) (S)-1-Pyrroline-5-carboxylate <=> L-Glutamate 5-semialdehyde. L-Glutamate 5-semialdehyde <=> (S)-1-Pyrroline-5-carboxylate + H2O (R03314). Non-enzymatic.
3) L-Glutamate 5-semialdehyde => L-Glutamate. L-Glutamate 5-semialdehyde + NADP+ + H2O <=> L-Glutamate + NADPH + H+ (R13148, EC 1.2.1.88). Catalysed by RHH-type transcriptional regulator, proline utilization regulon repressor / proline dehydrogenase / delta 1-pyrroline-5-carboxylate dehydrogenase: putA.

[Further reactions]
  N4-Acetylaminobutanal => 4-Acetamidobutanoate. N4-Acetylaminobutanal + NAD+ + H2O <=> 4-Acetamidobutanoate + NADH + H+ (R05050, EC 1.2.1.3). Catalysed by aldehyde dehydrogenase (NAD+): CKA81_00975.
  4-Guanidinobutanamide => 4-Guanidinobutanoate. 4-Guanidinobutanamide + H2O <=> 4-Guanidinobutanoate + Ammonia (R03180, EC 3.5.1.4). Catalysed by amidase: CKA81_01910.
  4-Aminobutyraldehyde => 4-Aminobutanoate. 4-Aminobutyraldehyde + NADP+ + H2O <=> 4-Aminobutanoate + NADPH + H+ (R01986, EC 1.2.1.3). Catalysed by aldehyde dehydrogenase (NAD+): CKA81_00975.
  4-Aminobutyraldehyde => 4-Aminobutanoate. 4-Aminobutyraldehyde + NAD+ + H2O <=> 4-Aminobutanoate + NADH + H+ (R02549, EC 1.2.1.3). Catalysed by aldehyde dehydrogenase (NAD+): CKA81_00975.
  Creatinine => N-Methylhydantoin. Creatinine + H2O <=> N-Methylhydantoin + Ammonia (R02922, EC 3.5.4.21). Catalysed by cytosine/creatinine deaminase: CKA81_03515.
  N-Methylhydantoin <=> N-Carbamoylsarcosine. ATP + N-Methylhydantoin + 2 H2O <=> ADP + Orthophosphate + N-Carbamoylsarcosine (R03187, EC 3.5.2.14). Catalysed by N-methylhydantoinase B: CKA81_12905.
  L-Glutamate 5-semialdehyde => L-Glutamate. L-Glutamate 5-semialdehyde + NAD+ + H2O <=> L-Glutamate + NADH + H+ (R00245, EC 1.2.1.88). Catalysed by RHH-type transcriptional regulator, proline utilization regulon repressor / proline dehydrogenase / delta 1-pyrroline-5-carboxylate dehydrogenase: putA.
  (S)-1-Pyrroline-5-carboxylate => L-Glutamate. (S)-1-Pyrroline-5-carboxylate + NAD+ + 2 H2O <=> L-Glutamate + NADH + H+ (R00707, EC 1.2.1.88). Catalysed by RHH-type transcriptional regulator, proline utilization regulon repressor / proline dehydrogenase / delta 1-pyrroline-5-carboxylate dehydrogenase: putA.
  L-4-Hydroxyglutamate semialdehyde => L-erythro-4-Hydroxyglutamate. L-erythro-4-Hydroxyglutamate + NADH + H+ <=> L-4-Hydroxyglutamate semialdehyde + NAD+ + H2O (R05051, EC 1.2.1.88). Catalysed by RHH-type transcriptional regulator, proline utilization regulon repressor / proline dehydrogenase / delta 1-pyrroline-5-carboxylate dehydrogenase: putA.
  L-1-Pyrroline-3-hydroxy-5-carboxylate => L-erythro-4-Hydroxyglutamate. L-1-Pyrroline-3-hydroxy-5-carboxylate + NAD+ + 2 H2O <=> L-erythro-4-Hydroxyglutamate + NADH + H+ (R04444, EC 1.2.1.88). Catalysed by RHH-type transcriptional regulator, proline utilization regulon repressor / proline dehydrogenase / delta 1-pyrroline-5-carboxylate dehydrogenase: putA.
  L-1-Pyrroline-3-hydroxy-5-carboxylate => L-erythro-4-Hydroxyglutamate. L-1-Pyrroline-3-hydroxy-5-carboxylate + NADP+ + 2 H2O <=> L-erythro-4-Hydroxyglutamate + NADPH + H+ (R04445, EC 1.2.1.88). Catalysed by RHH-type transcriptional regulator, proline utilization regulon repressor / proline dehydrogenase / delta 1-pyrroline-5-carboxylate dehydrogenase: putA.
  Peptide => L-Proline. Peptide + H2O <=> L-Proline + Peptide (R00135, EC 3.4.11.5). Catalysed by proline iminopeptidase: pip (CKA81_00330).

[Modules complete in this genome]
  Proline degradation, proline => glutamate (M00970)
